Organism: Anthoceros agrestis
Source: MapMan bin assignment (PLAZA 5.0)

Genes assigned to this bin (1):
- AagrBONN_evm.TU.Sc2ySwM_228.5635

MapMan bin: RNA processing > pre-mRNA splicing > U6-associated LSm accessory ribonucleoprotein complex > component LSm5
Identifier: 16.2.3.5
Parent bin: RNA processing > pre-mRNA splicing > U6-associated LSm accessory ribonucleoprotein complex
